EMBL GEMs Virgibacillus dokdonensis Marseille P2545: Glycerolipid metabolism
Organism: Virgibacillus dokdonensis Marseille P2545
3 reactions and 7 genes.
The model file names no subsystems; reactions are grouped by the subsystem or pathway that their identifiers have in BiGG, VMH, KEGG or MetaCyc, so a group may be only a fragment of its pathway.

1. Alcohol dehydrogenase  glycerol  NADP, EC 1.1.1.72
   D-Glyceraldehyde + H+ + NADPH -> Glycerol + NADP+  (cytosol)
   Genes: WP_077703613.1 or WP_077704619.1

2. Dihydroxyacetone kinase, EC 2.7.1.29
   ATP + Dihydroxyacetone -> ADP + Dihydroxyacetone phosphate + H+  (cytosol)
   Genes: WP_077705227.1 or WP_077705603.1

3. D-Glyceraldehyde dehydrogenase, EC 1.2.1.3
   D-Glyceraldehyde + H2O + NAD+ -> (R)-Glycerate + 2 H+ + NADH  (cytosol)
   Genes: WP_077705406.1 or WP_077705437.1 or WP_077705898.1